Pathway: Exopolysaccharide biosynthesis - Gordonibacter pamelaeae
KEGG pathway gpa00543
Organism: Gordonibacter pamelaeae (Prokaryotes > Bacteria > Actinomycetota > Gordonibacter)
Genes are placed on KEGG's reference pathway by orthology. The organism may not use every step.
Class: Metabolism > Glycan biosynthesis and metabolism

Genes
GPA_25410: Glycosyltransferases, probably involved in cell wall biogenesis [K11936; EC 2.4.1.-]
GPA_07240: serine O-acetyltransferase [K00640; EC 2.3.1.30]
